Organism: Thermobacillus composti KWC4. Proteins placed by automatic annotation (unreviewed entries).

Sub-pathway: acetyl-CoA from acetate
Step 1 of 2: acetate kinase (EC 2.7.2.1). Genes: ackA (Theco_1806, L0EDR0)
  acetate + ATP = acetyl phosphate + ADP [RHEA:11352]

Pathway: acetyl-CoA biosynthesis (metabolic intermediate biosynthesis) in Thermobacillus composti KWC4.
